# Protein modification > targeting peptide maturation > mitochondrion > targeting peptid degrading peptidase (PreP)

Organism: Triticum dicoccoides
Source: MapMan bin assignment (PLAZA 5.0)

Genes assigned to this bin (2):
- TRIDC6BG054890
- TRIDC6AG047130

Identifier: 18.11.2.6
Parent bin: Protein modification > targeting peptide maturation > mitochondrion
